L-arginine biosynthesis in Aspergillus ellipticus CBS 707.79

Class: Amino-acid biosynthesis. Proteins placed by automatic annotation (unreviewed entries).

Sub-pathway: L-arginine from L-ornithine and carbamoyl phosphate
Step 3 of 3: argininosuccinate lyase (EC 4.3.2.1). Genes: BO71DRAFT_341758 (A0A319DUD9)
  2-(N(omega)-L-arginino)succinate = fumarate + L-arginine [RHEA:24020]

Sub-pathway: N(2)-acetyl-L-ornithine from L-glutamate
Step 1 of 4: amino-acid N-acetyltransferase (EC 2.3.1.1). Genes: BO71DRAFT_367947 (A0A319EGI1)
  L-glutamate + acetyl-CoA = N-acetyl-L-glutamate + CoA + H(+) [RHEA:24292]
Step 1 of 4: amino-acid N-acetyltransferase (EC 2.3.1.1); glutamate N-acetyltransferase (EC 2.3.1.35). Genes: BO71DRAFT_398138 (A0A319DVF9)
  L-glutamate + acetyl-CoA = N-acetyl-L-glutamate + CoA + H(+) [RHEA:24292]
  N(2)-acetyl-L-ornithine + L-glutamate = N-acetyl-L-glutamate + L-ornithine [RHEA:15349]
Step 2 of 4: acetylglutamate kinase (EC 2.7.2.8). Genes: BO71DRAFT_336371 (A0A319CXJ5)
  N-acetyl-L-glutamate + ATP = N-acetyl-L-glutamyl 5-phosphate + ADP [RHEA:14629]

Not placed at a step:
Other members. Genes: BO71DRAFT_331174 (A0A319D477), BO71DRAFT_356282 (A0A319D6U3), BO71DRAFT_393861 (A0A319E8B4)
